A KEGG organism pathway
Organism: Antrostomus carolinensis (chuck-will's-widow) (Eukaryotes > Animals > Birds > other Neoaves)
Genes are placed on KEGG's reference pathway by orthology. The organism may not use every step.
Only part of this genome's gene assignments is listed here.

## Interactions and regulation (reference wiring, genes placed by orthology)
* Key: -> activation, -| inhibition, => induced expression, =| repressed expression, --- binding, -+- dissociation, ..> indirect effect, -/- lost interaction, ... state change.
* L-Glutamate is linked to GRM1/GRM5, GRM2/104530579 [GRM3]/104523970 [GRM4], GRIN3A group (GRIN3A, GRIN1, GRIN2A, GRIN2B, 104532569 [GRIN2C]), GRIA1 group (GRIA1, GRIA3, GRIA4, 104526339 [GRIA2]), GRIK3/104528586 [GRIK1]/104530611 [GRIK4] and SLC1A2 group (SLC1A2, 104528184 [SLC1A1], 104518958 [SLC1A3], 104526322 [SLC1A6]) (relation type not given)
* GRM1/GRM5 -> 104531373 [GNAQ]; GNAS
* 104531373 [GNAQ] -> PLCB1/PLCB4/PLCB2
* PLCB1/PLCB4/PLCB2 is linked to 104530578 [PRKCA]/104526692 [PRKCB] via Diacylglycerol
* GNAS -> ADCY3 group (ADCY3, ADCY5, ADCY7, ADCY8)
* ADCY3 group is linked to 104525348 [PKA] via 3',5'-Cyclic AMP
* GRM2/104530579 [GRM3]/104523970 [GRM4] -> GNB5 group (GNB5, GNAO1, GNB1, GNB3, GNG5, GNG7, GNG10, GNGT2, GNG13, GNB4, 104532576 [GNAI], 104532112 [GNG4], 104526231 [GNG11], 114818879 [GNG12])
* GNB5 group -| ADCY5 group (ADCY3, ADCY5, ADCY7, ADCY8, GABRR1, GABRR3, GABRR2)
* Calcium cation/Sodium cation is linked to GRIN3A group (relation type not given)
* Sodium cation is linked to GRIA1 group (relation type not given)
* L-Adrenaline/L-Noradrenaline is linked to ADRA1A/104529651 [ADRA1D]/104530739 [ADRA1B], ADRB2, ADRA2C/104532778 [ADRA2A] and 104528803 [SLC6A2] (relation type not given)
* ADRA1A/104529651 [ADRA1D]/104530739 [ADRA1B] -> 104518533 [GNA11]/104531373 [GNAQ]
* 104518533 [GNA11]/104531373 [GNAQ] -> PLCB1/PLCB4/PLCB2
* ADRA2C/104532778 [ADRA2A] -> GNB5 group
* GNB5 group -| ADCY3 group
* ADRB2 -> GNAS
* L-Adrenaline/L-Noradrenaline is linked to SLC18A2/SLC18A1 (relation type not given)
* Sodium cation/Calcium cation is linked to GRIK3/104528586 [GRIK1]/104530611 [GRIK4] (relation type not given)
* L-Glutamate is linked to SLC17A6/104523986 [SLC17A6_7_8] (relation type not given)
* Histamine is linked to HRH1, HRH2/104519515 [HRH2] and HRH3 group (HRH3, 104517871 [HRH3], 104532520 [HRH3], 104532521 [HRH3]) (relation type not given)
* HRH3 group -> GNB5 group
* HRH2/104519515 [HRH2] -> GNAS
* HRH1 -> 104518533 [GNA11]/104531373 [GNAQ]
* Histamine is linked to SLC18A2/SLC18A1 (relation type not given)
* 4-Aminobutanoate is linked to GABBR1, GABRR1 group (GABRR1, GABRR3, GABRR2, GABRA1, GABRA2, GABRA3, GABRB3, GABRD, GABRP, 104519637 [GABRA], 104520422 [GABRE], 104525296 [GABRG], 104532916 [GABRP], 104520483 [GABRQ]) and SLC6A1 group (SLC6A1, 104531053 [SLC6A1], 104522157 [SLC6A11], 104524410 [SLC6A13]) (relation type not given)
* GABBR1 -> GNB5 group
* Glycine is linked to GLRA1/GLRB/104529588 [GLRA3] and SLC6A9 (relation type not given)
* Cl- is linked to GLRA1/GLRB/104529588 [GLRA3] (relation type not given)
* 4-Aminobutanoate is linked to SLC32A1 (relation type not given)
* ATP/ADP/UTP is linked to P2RY1 group (P2RY1, P2RY4, P2RY6, 114818448 [P2RY1], 104524505 [P2RY2]) (relation type not given)
* P2RY1 group -> 104518533 [GNA11]/104531373 [GNAQ]
* Acetylcholine is linked to CHRM5/104521800 [CHRM3], CHRM2/104528911 [CHRM4] and CHRNA3 group (CHRNA3, CHRNA4, CHRNA7, CHRNB4, CHRNA6, 104529194 [CHRNA7]) (relation type not given)
* CHRM2/104528911 [CHRM4] -> GNB5 group
* CHRM5/104521800 [CHRM3] -> 104518533 [GNA11]/104531373 [GNAQ]
* Glycine is linked to SLC32A1 (relation type not given)
* ADP/UDP-glucose is linked to P2RY13/P2RY12/P2RY14 (relation type not given)
* P2RY13/P2RY12/P2RY14 -> GNB5 group
* ATP is linked to P2RX4/104517892 [P2RX5]/104529450 [P2RX6] (relation type not given)
* ATP is linked to ADORA1/104523291 [ADORA3]/104523292 [ADORA3] (relation type not given)
* ADORA1/104523291 [ADORA3]/104523292 [ADORA3] -> GNAS
* Adenosine is linked to ADORA2A/ADORA2B (relation type not given)
* ADORA2A/ADORA2B -> GNB5 group
* Sodium cation/Calcium cation is linked to P2RX4/104517892 [P2RX5]/104529450 [P2RX6] (relation type not given)
* ACHE is linked to CHAT via Choline
* Sodium cation/Calcium cation is linked to CHRNA3 group (relation type not given)
* POMC -> MC3R/MC4R
* MC3R/MC4R -> GNAS
* ATP is linked to SLC17A9 (relation type not given)
* Dopamine is linked to DRD1, DRD5/104527329 [DRD5]/104530523 [DRD5] and DRD2/DRD3 (relation type not given)
* DRD1 -> 104531373 [GNAQ]
* DRD2/DRD3 -> GNB5 group
* GNB5 group -| ADCY5
* DRD5/104527329 [DRD5]/104530523 [DRD5] -> GNAL/GNAS
* GNAL/GNAS -> ADCY5
* ADCY5 is linked to 104525348 [PKA] via 3',5'-Cyclic AMP
* Dopamine is linked to SLC18A2/SLC18A1 (relation type not given)
* POMC -> OGFRL1 group (OGFRL1, OPRK1, OPRL1, OPRM1, 104520923 [OGFR], 104526672 [OPRD1])
* OGFRL1 group -> GNB5 group
* 104522749 [PDYN] -> OGFRL1 group
* TAC1 -> TACR1
* TACR1 -> 104518533 [GNA11]/104531373 [GNAQ]
* Serotonin is linked to HTR2B/HTR2A/104528880 [HTR2], HTR4 group (HTR4, HTR6, 104523584 [HTR7], 104527591 [HTR7]), HTR1F group (HTR1F, HTR1E, HTR1D, HTR1B, 104517772 [HTR5], 104520272 [HTR5]), 104519892 [HTR3] and SLC6A4/104528700 [SLC6A4] (relation type not given)
* HTR1F group -> GNB5 group
* HTR4 group -> GNAS
* HTR2B/HTR2A/104528880 [HTR2] -> 104518533 [GNA11]/104531373 [GNAQ]
* TAC1 -> TACR2
* TACR2 -> 104518533 [GNA11]/104531373 [GNAQ]
* Sodium cation is linked to 104519892 [HTR3] (relation type not given)
* Serotonin is linked to SLC18A2/SLC18A1 (relation type not given)

## Genes
* CHAT (104529733): choline O-acetyltransferase [K00623; EC 2.3.1.6]
* ACHE (104520619): acetylcholinesterase [K01049; EC 3.1.1.7]
* 104530578: protein kinase C alpha type [K02677; EC 2.7.11.13]
* CHRM2 (104520644): muscarinic acetylcholine receptor M2 [K04130]
* 104521800: muscarinic acetylcholine receptor M3 [K04131]
* 104528911: LOW QUALITY PROTEIN: muscarinic acetylcholine receptor M4 [K04132]
* CHRM5 (104523304): muscarinic acetylcholine receptor M5 [K04133]
* ADRA1A (104531727): alpha-1A adrenergic receptor [K04135]
* 104530739: alpha-1B adrenergic receptor [K04136]
* 104529651: LOW QUALITY PROTEIN: alpha-1D adrenergic receptor-like [K04137]
* 104532778: LOW QUALITY PROTEIN: alpha-2A adrenergic receptor [K04138]
* ADRA2C (104529364): LOW QUALITY PROTEIN: alpha-2C adrenergic receptor [K04140]
* ADRB2 (104517810): beta-2 adrenergic receptor [K04142]
* DRD1 (104522542): D(1A) dopamine receptor [K04144]
* DRD2 (104529209): D(2) dopamine receptor isoform X1 [K04145]
* DRD3 (104518562): D(3) dopamine receptor [K04146]
* HRH1 (104530434): histamine H1 receptor [K04149]
* 104519515: octopamine receptor [K04150]
* HRH2 (104530221): histamine H2 receptor [K04150]
* 104517871: LOW QUALITY PROTEIN: histamine H3 receptor-like [K04151]
* HRH3 (104518963): histamine H3 receptor [K04151]
* 104532520: LOW QUALITY PROTEIN: histamine H3 receptor [K04151]
* 104532521: LOW QUALITY PROTEIN: histamine H3 receptor [K04151]
* HTR1F (104518613): 5-hydroxytryptamine receptor 1F [K04153]
* HTR1E (104521171): 5-hydroxytryptamine receptor 1E [K04153]
* HTR1D (104531998): 5-hydroxytryptamine receptor 1D [K04153]
* HTR1B (104532032): LOW QUALITY PROTEIN: 5-hydroxytryptamine receptor 1B [K04153]
* HTR2B (104526396): 5-hydroxytryptamine receptor 2B [K04157]
* 104528880: 5-hydroxytryptamine receptor 2A [K04157]
* HTR2A (104529173): 5-hydroxytryptamine receptor 2A [K04157]
* HTR4 (104520563): 5-hydroxytryptamine receptor 4 isoform X2 [K04160]
* 104517772: 5-hydroxytryptamine receptor 5A [K04161]
* 104520272: LOW QUALITY PROTEIN: 5-hydroxytryptamine receptor 5A-like [K04161]
* HTR6 (104529083): 5-hydroxytryptamine receptor 6 [K04162]
* 104523584: 5-hydroxytryptamine receptor 7 [K04163]
* 104527591: 5-hydroxytryptamine receptor 7 [K04163]
* MC3R (104522281): melanocortin receptor 3 [K04201]
* MC4R (104532574): melanocortin receptor 4 [K04202]
* 104526672: delta-type opioid receptor isoform X1 [K04213]
* OPRK1 (104527238): kappa-type opioid receptor isoform X1 [K04214]
* OPRM1 (104525262): mu-type opioid receptor [K04215]
* OPRL1 (104532256): nociceptin receptor isoform X1 [K04216]
* TACR1 (104519625): substance-P receptor [K04222]
* TACR2 (104529268): substance-K receptor [K04223]
* ADORA1 (104527979): adenosine receptor A1 [K04265]
* ADORA2A (104522848): adenosine receptor A2a [K04266]
* ADORA2B (104519646): adenosine receptor A2b [K04267]
* 104523291: adenosine receptor A3 [K04268]
* 104523292: LOW QUALITY PROTEIN: adenosine receptor A3-like [K04268]
* 104524505: P2Y purinoceptor 2-like [K04269]
* P2RY1 (104520054): P2Y purinoceptor 1 [K04270]
* 114818448: P2Y purinoceptor 1-like [K04270]
* P2RY4 (104529707): P2Y purinoceptor 4 [K04271]
* P2RY6 (104521377): P2Y purinoceptor 6 [K04272]
* P2RY12 (104522627): P2Y purinoceptor 12 [K04298]
* P2RY14 (114818437): LOW QUALITY PROTEIN: P2Y purinoceptor 14 [K04299]
* 104525348: cAMP-dependent protein kinase catalytic subunit beta isoform X1 [K04345; EC 2.7.11.11]
* 114818879: guanine nucleotide-binding protein G(I)/G(S)/G(O) subunit gamma-12-like [K04347]
* GNAO1 (104532612): guanine nucleotide-binding protein G(o) subunit alpha [K04534]
* GNB1 (104527156): guanine nucleotide-binding protein G(I)/G(S)/G(T) subunit beta-1 [K04536]
* GNB4 (104521256): guanine nucleotide-binding protein subunit beta-4 isoform X1 [K04538]
* GNB5 (104522708): guanine nucleotide-binding protein subunit beta-5 [K04539]
* 104532112: guanine nucleotide-binding protein G(I)/G(S)/G(O) subunit gamma-4 [K04541]
* GNG5 (104525197): guanine nucleotide-binding protein G(I)/G(S)/G(O) subunit gamma-5 [K04542]
* GNG7 (104529230): guanine nucleotide-binding protein G(I)/G(S)/G(O) subunit gamma-7 [K04543]
* GNG10 (114818860): guanine nucleotide-binding protein G(I)/G(S)/G(O) subunit gamma-10 [K04545]
* 104526231: guanine nucleotide-binding protein G(I)/G(S)/G(O) subunit gamma-11 [K04546]
* GNG13 (104522907): guanine nucleotide-binding protein G(I)/G(S)/G(O) subunit gamma-13 [K04547]
* GNGT2 (104531371): guanine nucleotide-binding protein G(I)/G(S)/G(O) subunit gamma-T2 [K04549]
* GRM1 (104522004): metabotropic glutamate receptor 1 isoform X1 [K04603]
* GRM5 (104525011): metabotropic glutamate receptor 5 isoform X1 [K04604]
* GRM2 (104526900): LOW QUALITY PROTEIN: metabotropic glutamate receptor 2 [K04605]
* 104530579: metabotropic glutamate receptor 3 [K04606]
* 104523970: metabotropic glutamate receptor 4 [K04607]
* GABBR1 (104531122): gamma-aminobutyric acid type B receptor subunit 1 [K04615]
* 104532576: guanine nucleotide-binding protein G(i) subunit alpha-1 [K04630]
* GNAS (104523372): guanine nucleotide-binding protein G(s) subunit alpha [K04632]
* GNAL (104528681): guanine nucleotide-binding protein G(olf) subunit alpha [K04633]
* 104531373: guanine nucleotide-binding protein G(q) subunit alpha-like [K04634]
* 104518533: guanine nucleotide-binding protein subunit alpha-11 [K04635]
* CHRNA3 (104519816): nicotinic acetylcholine receptor alpha-3 [K04805]
* CHRNA4 (104521210): nicotinic acetylcholine receptor alpha-4 [K04806]
* CHRNA6 (104524978): nicotinic acetylcholine receptor alpha-6 [K04808]
* 104529194: nicotinic acetylcholine receptor alpha-7 [K04809]
* CHRNA7 (104532449): nicotinic acetylcholine receptor alpha-7 [K04809]
* CHRNB4 (104526911): nicotinic acetylcholine receptor beta-4 [K04815]
* 104519892: 5-hydroxytryptamine receptor 3A [K04819]
* SLC6A1 (104524938): solute carrier family 6 (neurotransmitter transporter, GABA) member 1 [K05034]
* 104531053: solute carrier family 6 (neurotransmitter transporter, GABA) member 1 [K05034]
* 104528803: solute carrier family 6 (neurotransmitter transporter, noradrenalin) member 2 [K05035]
* SLC6A4 (104524274): solute carrier family 6 (neurotransmitter transporter, serotonin) member 4 [K05037]
* 104528700: solute carrier family 6 (neurotransmitter transporter, serotonin) member 4 [K05037]
* SLC6A9 (104524164): solute carrier family 6 (neurotransmitter transporter, glycine) member 5/9 [K05038]
* 104522157: solute carrier family 6 (neurotransmitter transporter, GABA) member 11 [K05044]
* 104524410: solute carrier family 6 (neurotransmitter transporter, GABA) member 13 [K05046]
* 104519637: gamma-aminobutyric acid receptor subunit alpha [K05175]
* GABRA1 (104521218): gamma-aminobutyric acid receptor subunit alpha [K05175]
* GABRA2 (104522492): gamma-aminobutyric acid receptor subunit alpha [K05175]
* GABRA3 (104527473): gamma-aminobutyric acid receptor subunit alpha [K05175]
* GABRB3 (104529145): gamma-aminobutyric acid receptor subunit beta-3 isoform X1 [K05181]
* GABRD (104522589): gamma-aminobutyric acid receptor subunit delta [K05184]
* 104520422: gamma-aminobutyric acid receptor subunit epsilon [K05185]
* 104525296: gamma-aminobutyric acid receptor subunit gamma [K05186]
* GABRP (104522444): gamma-aminobutyric acid receptor subunit pi [K05189]
* 104532916: gamma-aminobutyric acid receptor subunit pi [K05189]
* GABRR1 (104517551): gamma-aminobutyric acid receptor subunit rho [K05190]
* GABRR3 (104518585): gamma-aminobutyric acid receptor subunit rho [K05190]
* GABRR2 (104524569): gamma-aminobutyric acid receptor subunit rho [K05190]
* 104520483: gamma-aminobutyric acid receptor subunit theta [K05192]
* GLRA1 (104526041): glycine receptor alpha-1 [K05193]
* 104529588: glycine receptor alpha-3 [K05195]
* GLRB (104522195): glycine receptor beta [K05196]
* GRIA1 (104522269): glutamate receptor 1 [K05197]
* 104526339: glutamate receptor 2 [K05198]
* GRIA3 (104528499): glutamate receptor 3 [K05199]
* GRIA4 (104532503): glutamate receptor 4 [K05200]
* 104528586: glutamate receptor, ionotropic kainate 1 [K05201]
* GRIK3 (104521326): glutamate receptor, ionotropic kainate 3 [K05203]
* 104530611: glutamate receptor, ionotropic kainate 4 [K05204]
* GRIN1 (104526914): glutamate receptor ionotropic, NMDA 1 [K05208]
* GRIN2A (104524281): glutamate receptor ionotropic, NMDA 2A [K05209]
* GRIN2B (104523705): glutamate receptor ionotropic, NMDA 2B [K05210]
* 104532569: glutamate receptor ionotropic, NMDA 2C [K05211]
* GRIN3A (104523269): glutamate receptor ionotropic, NMDA 3A [K05213]
* P2RX4 (104529004): P2X purinoceptor 4 [K05218]
* 104517892: P2X purinoceptor 5 [K05219]
* 104529450: P2X purinoceptor 6 [K05221]
* POMC (104525202): proopiomelanocortin [K05228]
* TAC1 (104520096): tachykinin 1 [K05239]
* 104528184: solute carrier family 1 (neuronal/epithelial high affinity glutamate transporter), member 1 [K05612]
* SLC1A2 (104521490): solute carrier family 1 (glial high affinity glutamate transporter), member 2 [K05613]
* 104518958: excitatory amino acid transporter 1 [K05614]
* 104526322: solute carrier family 1 (high affinity glutamate/aspartate transporter), member 6 [K05617]
* DRD5 (104527317): D(1B) dopamine receptor [K05840]
* 104527329: D(1C) dopamine receptor-like [K05840]
* 104530523: D(1) dopamine receptor [K05840]
* PLCB1 (104522544): phosphatidylinositol phospholipase C, beta [K05858; EC 3.1.4.11]
* PLCB4 (104527135): phosphatidylinositol phospholipase C, beta [K05858; EC 3.1.4.11]
* PLCB2 (104528159): phosphatidylinositol phospholipase C, beta [K05858; EC 3.1.4.11]
* GNB3 (104532897): guanine nucleotide-binding protein G(I)/G(S)/G(T) subunit beta-3 [K07825]
* ADCY3 (104522049): adenylate cyclase 3 [K08043; EC 4.6.1.1]
* ADCY5 (104526233): adenylate cyclase 5 [K08045; EC 4.6.1.1]
* ADCY7 (104532959): adenylate cyclase 7 [K08047; EC 4.6.1.1]
* ADCY8 (104528708): adenylate cyclase 8 [K08048; EC 4.6.1.1]
* SLC18A2 (104523224): MFS transporter, DHA1 family, solute carrier family 18 (vesicular amine transporter), member A1/2 [K08155]
* SLC18A1 (104531169): MFS transporter, DHA1 family, solute carrier family 18 (vesicular amine transporter), member A1/2 [K08155]
* P2RY13 (104522628): P2Y purinoceptor 13 [K08388]
* 104523986: MFS transporter, ACS family, solute carrier family 17 (sodium-dependent inorganic phosphate cotransporter), member 6/7/8 [K12302]
* SLC17A6 (104530079): MFS transporter, ACS family, solute carrier family 17 (sodium-dependent inorganic phosphate cotransporter), member 6/7/8 [K12302]
* SLC17A9 (104532228): MFS transporter, ACS family, solute carrier family 17 (sodium-dependent inorganic phosphate cotransporter), member 9 [K12303]
* 104524230: solute carrier family 5 (high affinity choline transporter), member 7 [K14387]
* SLC5A7 (104524244): solute carrier family 5 (high affinity choline transporter), member 7 [K14387]
* SLC32A1 (104520031): solute carrier family 32 (vesicular inhibitory amino acid transporter) [K15015]
* 104522749: proenkephalin B (prodynorphin) [K15840]
* 104526692: LOW QUALITY PROTEIN: protein kinase C beta type [K19662; EC 2.7.11.13]
* 104520923: opioid growth factor receptor [K27951]
* OGFRL1 (104529862): opioid growth factor receptor [K27951]

The pathway described above: Neuroactive ligand signaling - Antrostomus carolinensis (chuck-will's-widow)
KEGG pathway acar04082
Class: Environmental Information Processing > Signaling molecules and interaction
